# Protein homeostasis > ubiquitin-proteasome system > 26S proteasome > 19S regulatory particle > non-ATPase components > regulatory component RPN6

Organism: Erigeron canadensis
Source: MapMan bin assignment (PLAZA 5.0)

Genes assigned to this bin (2):
- ECA233G5865
- ECA233G6216

Identifier: 19.2.5.2.2.5
Parent bin: Protein homeostasis > ubiquitin-proteasome system > 26S proteasome > 19S regulatory particle > non-ATPase components
